One subsystem of AGORA2 Alistipes onderdonkii ERR1204041, a genome-scale metabolic model of Alistipes onderdonkii ERR1204041, version 2.01: 13 reactions.

1. Chorismate pyruvate lyase, EC 4.1.3.40
   chorismate => 4-hydroxybenzoate + Pyruvate  (cytosol)

2. Hydroxybenzoate octaprenyltransferase, EC 2.5.1.39
   4-hydroxybenzoate + all-trans-Octaprenyl diphosphate => 3-Octaprenyl-4-hydroxybenzoate + Diphosphate  (cytosol)

3. Octaprenyl-hydroxybenzoate decarboxylase, EC 4.1.1.-
   3-Octaprenyl-4-hydroxybenzoate + H+ => 2-Octaprenylphenol + CO2  (cytosol)

4. 2-Octaprenylphenol hydroxylase (anaerobic)
   2-Octaprenylphenol + 2 ATP + 3 H2O + NAD+ => 2-Octaprenyl-6-hydroxyphenol + 2 ADP + 3 H+ + NADH + 2 phosphate  (cytosol)

5. 2-octaprenyl-6-hydroxyphenol methylase, EC 2.1.1.222, 2.1.1.64
   2-Octaprenyl-6-hydroxyphenol + S-Adenosyl-L-methionine => 2-Octaprenyl-6-methoxyphenol + S-Adenosyl-L-homocysteine + H+  (cytosol)

6. 2-octaprenyl-6-methoxyphenol hydroxylase (anaerobic), EC 1.14.13.-
   2-Octaprenyl-6-methoxyphenol + 2 ATP + 3 H2O + NAD+ => 2-Octaprenyl-6-methoxy-1,4-benzoquinol + 2 ADP + 3 H+ + NADH + 2 phosphate  (cytosol)

7. 2-Octaprenyl-6-methoxy-benzoquinol methylase, EC 2.1.1.201
   2-Octaprenyl-6-methoxy-1,4-benzoquinol + S-Adenosyl-L-methionine => 2-Octaprenyl-3-methyl-6-methoxy- 1,4-benzoquinol + S-Adenosyl-L-homocysteine + H+  (cytosol)

8. 2-Octaprenyl-3-methyl-6-methoxy-1,4-benzoquinol hydroxylase (anaerobic), EC 1.14.13.-
   2-Octaprenyl-3-methyl-6-methoxy- 1,4-benzoquinol + 2 ATP + 3 H2O + NAD+ => 2-Octaprenyl-3-methyl-5-hydroxy-6-methoxy-1,4-benzoquinol + 2 ADP + 3 H+ + NADH + 2 phosphate  (cytosol)

9. 3-Dimethylubiquinonol 3-methyltransferase, EC 2.1.1.64
   2-Octaprenyl-3-methyl-5-hydroxy-6-methoxy-1,4-benzoquinol + S-Adenosyl-L-methionine => S-Adenosyl-L-homocysteine + H+ + Ubiquinol-8  (cytosol)

10. S-adenosylmethione:2-demthylmenaquinone methyltransferase (menaquinone 7), reversed, EC 2.1.1.163
   S-Adenosyl-L-homocysteine + H+ + Menaquinone 7 => 2-Demethylmenaquinone 7 + S-Adenosyl-L-methionine  (cytosol)

11. 1,4-dihydroxy-2-naphthoate polyprenyltransferase, EC 2.5.1.74
   2-Demethylmenaquinone 7 + CO2 + NADH + Diphosphate => 1,4-Dihydroxy-2-naphthoate + all-trans-Heptaprenyl diphosphate + NAD+  (cytosol)

12. 1,4-dihydroxy-2-naphthoate octaprenyltransferase, EC 2.5.1.74
   1,4-Dihydroxy-2-naphthoate + H+ + all-trans-Octaprenyl diphosphate => 2-Demethylmenaquinol 8 + CO2 + Diphosphate  (cytosol)

13. S-adenosylmethione:2-demthylmenaquinole methyltransferase (menaquinone 8), EC 2.1.1.163
   2-Demethylmenaquinol 8 + S-Adenosyl-L-methionine => S-Adenosyl-L-homocysteine + H+ + Menaquinol 8  (cytosol)

Subsystem: Ubiquinone and other terpenoid-quinone biosynthesis